Glycerophospholipid metabolism in Romboutsia weinsteinii

Class: Membrane lipid metabolism. Proteins placed by automatic annotation (unreviewed entries).

Member: glycerol-3-phosphate dehydrogenase [NAD(P)(+)] (EC 1.1.1.94); glycerol-3-phosphate dehydrogenase (NAD(+)) (EC 1.1.1.8). Genes: gpsA (CHL78_017555, A0A371IYJ4)
  sn-glycerol 3-phosphate + NAD(+) = dihydroxyacetone phosphate + NADH + H(+) [RHEA:11092]
  sn-glycerol 3-phosphate + NADP(+) = dihydroxyacetone phosphate + NADPH + H(+) [RHEA:11096]
